Organism: Agrococcus jejuensis. Proteins placed by automatic annotation (unreviewed entries).

Sub-pathway: S-methyl-5-thio-alpha-D-ribose 1-phosphate from S-methyl-5'-thioadenosine (phosphorylase route)
Step 1 of 1: S-methyl-5'-thioadenosine phosphorylase (EC 2.4.2.28). Genes: mtnP (SAMN04489720_0852, A0A1G8BBD5)
  S-methyl-5'-thioadenosine + phosphate = 5-(methylsulfanyl)-alpha-D-ribose 1-phosphate + adenine [RHEA:11852]

Pathway: L-methionine biosynthesis via salvage pathway (amino-acid biosynthesis) in Agrococcus jejuensis.
